Tetrahydrofolate biosynthesis in Corynebacterium pelargi

Class: Cofactor biosynthesis. Proteins placed by automatic annotation (unreviewed entries).

Sub-pathway: 2-amino-4-hydroxy-6-hydroxymethyl-7,8-dihydropteridine diphosphate from 7,8-dihydroneopterin triphosphate
Step 3 of 4: dihydroneopterin aldolase (EC 4.1.2.25); 7,8-dihydroneopterin oxygenase (EC 1.13.11.81). Genes: folB (CPELA_01615, A0A410W6N4)
  7,8-dihydroneopterin = 6-hydroxymethyl-7,8-dihydropterin + glycolaldehyde [RHEA:10540]
  7,8-dihydroneopterin + O2 = 7,8-dihydroxanthopterin + glycolaldehyde + formate + H(+) [RHEA:45332]
Step 4 of 4: 2-amino-4-hydroxy-6-hydroxymethyldihydropteridine diphosphokinase (EC 2.7.6.3). Genes: folK (CPELA_01620, A0A410W6N5)
  6-hydroxymethyl-7,8-dihydropterin + ATP = (7,8-dihydropterin-6-yl)methyl diphosphate + AMP + H(+) [RHEA:11412]

Sub-pathway: 7,8-dihydrofolate from 2-amino-4-hydroxy-6-hydroxymethyl-7,8-dihydropteridine diphosphate and 4-aminobenzoate
Step 1 of 2: dihydropteroate synthase (EC 2.5.1.15). Genes: folP1 (CPELA_01610, A0A410W6F4)
  (7,8-dihydropterin-6-yl)methyl diphosphate + 4-aminobenzoate = 7,8-dihydropteroate + diphosphate [RHEA:19949]

Not placed at a step:
Other members. Genes: folP2 (CPELA_06980, A0A410W9M0), folA (CPELA_07755, A0A410WA28)
